# Virion - Flavivirus and Alphavirus - Oncorhynchus kisutch (coho salmon)
KEGG pathway oki03264
Organism: Oncorhynchus kisutch (coho salmon) (Eukaryotes > Animals > Fishes > other Teleostei)
The steps and any description are KEGG's general ones. This genome's genes are matched to them by orthology.
Class: Genetic Information Processing > Information processing in viruses

Genes
* 109894312: tyrosine-protein kinase receptor TYRO3-like [K05116; EC 2.7.10.1]
* 109904263: tyrosine-protein kinase receptor TYRO3 isoform X1 [K05116; EC 2.7.10.1]
* 116352782: C-type lectin domain family 4 member M-like isoform X1 [K06563]
* 116362671: C-type lectin domain family 4 member M-like isoform X1 [K06563]
* havcr1 (109873074): hepatitis A virus cellular receptor 1 [K20413]
* mxra8b (109869044): matrix remodeling-associated protein 8 isoform X1 [K24402]
* 109891070: matrix remodeling-associated protein 8 [K24402]
* 109908147: matrix remodeling-associated protein 8 isoform X1 [K24402]
